CTP biosynthesis via salvage pathway in Nothoprocta ornata

Class: Pyrimidine metabolism. Proteins placed by automatic annotation (unreviewed entries).

Sub-pathway: CTP from cytidine
Step 1 of 3: uridine/cytidine kinase (EC 2.7.1.48). Genes: Uckl1 (NOTORN_R01547, A0A7K7AGP8)
  uridine + ATP = UMP + ADP + H(+) [RHEA:16825]
  cytidine + ATP = CMP + ADP + H(+) [RHEA:24674]
Step 1 of 3: uridine/cytidine kinase (EC 2.7.1.48). Genes: Uck1 (NOTORN_R00262, A0A7K7AMB6), Uck2 (NOTORN_R12649, A0A7K7BEH9)
  cytidine + ATP = CMP + ADP + H(+) [RHEA:24674]
  uridine + ATP = UMP + ADP + H(+) [RHEA:16825]
